Cellular respiration > oxidative phosphorylation > ATP synthase complex > assembly > chaperone (ATP12)
Beta vulgaris subsp. vulgaris, MapMan bin assignment (MapMan store resource 534)

Identifier: 2.4.6.3.3
Parent bin: Cellular respiration > oxidative phosphorylation > ATP synthase complex > assembly

Genes assigned to this bin (3):
- bv5_108850_zwnq
- bv5_119950_nkzs
- bv9_225990_nham
